Thymidylate biosynthesis in Candidatus Aminicenantes bacterium

Genome GCA_020344415.1 (Other_Bacteria); 5 of 7 orthologous groups present.

- NrdD, Anaerobic ribonucleoside-triphosphate reductase (COG1328; EC 1.1.98.6): JSV96_10260 (UCC41800.1, 690 aa)
- Dut, dUTP pyrophosphatase (dUTPase) (COG0756; EC 3.6.1.23): JSV96_10245 (UCC41799.1, 140 aa)
- ThyA, Thymidylate synthase (COG0207; EC 2.1.1.45): JSV96_18145 (UCC39671.1, 319 aa), JSV96_18880 (UCC39810.1, 319 aa)
- ThyX, Thymidylate synthase, FAD-dependent (COG1351; EC 2.1.1.148): JSV96_00645 (UCC40003.1, 490 aa)
- Tmk, Thymidylate kinase (COG0125; EC 2.7.4.9): JSV96_14995 (UCC39092.1, 478 aa), JSV96_16075 (UCC41865.1, 212 aa)
Not found in this genome: Dcd (COG0717), Dut2 (COG4508)
